Organism: Thioflavicoccus mobilis 8321, genome GCF_000327045.1 (Gammaproteobacteria); 9 of 12 orthologous groups of one pathway present.

- MetL1, Aspartate kinase (COG0527; EC 2.7.2.4): THIMO_RS11605 (WP_015281294.1, 407 aa)
  L-aspartate + ATP = 4-phospho-L-aspartate + ADP
- Asd, Aspartate-semialdehyde dehydrogenase (COG0136; EC 1.2.1.11): THIMO_RS12685 (WP_015281505.1, 373 aa)
  L-aspartate 4-semialdehyde + phosphate + NADP(+) = 4-phospho-L-aspartate + NADPH + H(+)
- DapA, 4-hydroxy-tetrahydrodipicolinate synthase (COG0329; EC 4.3.3.7): THIMO_RS14105 (WP_015281788.1, 291 aa)
  L-aspartate 4-semialdehyde + pyruvate = (2S,4S)-4-hydroxy-2,3,4,5-tetrahydrodipicolinate + H2O + H(+)
- DapB, 4-hydroxy-tetrahydrodipicolinate reductase (COG0289; EC 1.17.1.8): THIMO_RS12130 (WP_015281391.1, 274 aa)
  (1) (S)-2,3,4,5-tetrahydrodipicolinate + NAD(+) + H2O = (2S,4S)-4-hydroxy-2,3,4,5-tetrahydrodipicolinate + NADH + H(+). (2) (S)-2,3,4,5-tetrahydrodipicolinate + NADP(+) + H2O = (2S,4S)-4-hydroxy-2,3,4,5-tetrahydrodipicolinate + NADPH + H(+)
- DapD, Tetrahydrodipicolinate N-succinyltransferase (COG2171; EC 2.3.1.117): THIMO_RS05765 (WP_015280148.1, 273 aa)
  (S)-2,3,4,5-tetrahydrodipicolinate + succinyl-CoA + H2O = (S)-2-succinylamino-6-oxoheptanedioate + CoA
- DapF, Diaminopimelate epimerase (COG0253; EC 5.1.1.7): THIMO_RS15580 (WP_015282080.1, 275 aa)
  (2S,6S)-2,6-diaminopimelate = meso-2,6-diaminopimelate
- LysA, Diaminopimelate decarboxylase (COG0019; EC 4.1.1.20): THIMO_RS16365 (WP_015282232.1, 415 aa)
  meso-2,6-diaminopimelate + H(+) = L-lysine + CO2
- ARO8, 2-aminoadipate aminotransferase (COG1167; EC 2.6.1.39): THIMO_RS09690 (WP_015280928.1, 475 aa)
  L-2-aminoadipate + 2-oxoglutarate = 2-oxoadipate + L-glutamate
- LysX, LysW-2-aminoadipate ligase (COG0189; EC 6.3.2.43): THIMO_RS01095 (WP_245538997.1, 272 aa), THIMO_RS01780 (WP_015279385.1, 301 aa), THIMO_RS05430 (WP_015280083.1, 301 aa), THIMO_RS12210 (WP_015281407.1, 319 aa), THIMO_RS13295 (WP_015281632.1, 496 aa)
  [amino-group carrier protein]-C-terminal-L-glutamate + L-2-aminoadipate + ATP = [amino-group carrier protein]-C-terminal-N-(1,4-dicarboxybutan-1-yl)-L-glutamine + ADP + phosphate + H(+)
Not found in this genome: AbgB (COG1473), Lys2b (COG3320), Saccharopine reductase (COG1748)

Pathway or system: Lysine biosynthesis.
